Organism: Olea europaea
Source: MapMan bin assignment (PLAZA 5.0)

Subgroup 1 (6):
Oeu002129.1 Oeu012254.3 Oeu031140.2 Oeu032324.4 Oeu041028.3 Oeu054162.3

UAP56-associated factor (2):
Oeu029936.1, Oeu055028.2

MapMan bin: RNA processing > messenger ribonucleoparticle (mRNP) export > TREX/THO mRNP trafficking complex > mRNA export adaptor activities
Identifier: 16.10.1.2
Parent bin: RNA processing > messenger ribonucleoparticle (mRNP) export > TREX/THO mRNP trafficking complex
Child terms with annotated genes: RNA processing > messenger ribonucleoparticle (mRNP) export > TREX/THO mRNP trafficking complex > mRNA export adaptor activities > mRNA-binding adaptor (ALY/Tho4) (6); RNA processing > messenger ribonucleoparticle (mRNP) export > TREX/THO mRNP trafficking complex > mRNA export adaptor activities > UAP56-associated factor (UIEF) (2)
